EMBL GEMs Sulfobacillus thermosulfidooxidans DSM 9293: Galactose metabolism
Organism: Sulfobacillus thermosulfidooxidans DSM 9293
3 reactions and 1 gene.
The model file names no subsystems; reactions are grouped by the subsystem or pathway that their identifiers have in BiGG, VMH, KEGG or MetaCyc, so a group may be only a fragment of its pathway.

- Alpha-D-Galactose 1-phosphate + H+ + UTP ⇌ Diphosphate + UDPgalactose in the cytosol. Galactose 1 phosphate uridylyltransferase (EC 2.7.7.64), encoded by WP_020374049.1.
- H2O + Tryptophanyl-beta-D-glucuronide → D-Glucuronate + H+ + L-Tryptophan in the cytosol. Beta-glucuronidase (tryptophanyl), no gene assigned.
- L-Tryptophan + UDP-D-glucuronate ⇌ UDP + Tryptophanyl-beta-D-glucuronide in the cytosol. Glucuronosyltransferase (tryptophanyl), no gene assigned.